Amino Acid Metabolism in Sulfurihydrogenibium azorense Az Fu1
Subsystem of EMBL GEMs Sulfurihydrogenibium azorense Az Fu1, a genome-scale metabolic model of Sulfurihydrogenibium azorense Az Fu1. It holds 6 reactions and 3 genes.
The model file names no subsystems; reactions are grouped by the subsystem or pathway that their identifiers have in BiGG, VMH, KEGG or MetaCyc, so a group may be only a fragment of its pathway.

reaction | equation | compartment | EC | gene rule | PMID
CITMS: Citramalate synthase | Acetyl-CoA + H2O + Pyruvate => CoA + H+ + Citramalate | cytosol | - | WP_012674645.1 | -
CITCIa: Citramalate dehydratase | Citramalate <=> H2O + Citraconate | cytosol | - | - | -
CITCIb: 3-methylmalate hydratase | H2O + Citraconate <=> D-erythro-3-Methylmalate | cytosol | 4.2.1.35 | - | -
3MMD: 3-methylmalate dehydrogenase | NAD+ + D-erythro-3-Methylmalate => H+ + NADH + 2-methyl-3-oxosuccinate | cytosol | 1.1.1 | WP_012674776.1 | -
MOSDC: 2-methyl-3-oxosuccinate decarboxylation | H+ + 2-methyl-3-oxosuccinate => 2-Oxobutanoate + CO2 | cytosol | 4.1.1.3 | none (spontaneous) | -
ORNTAC: Ornithine transacetylase | N2-Acetyl-L-ornithine + L-Glutamate <=> N-Acetyl-L-glutamate + Ornithine | cytosol | 2.3.1.35 | WP_012674118.1 | -